HCN channels

Organism: Canis familiaris
Source: Reactome R-CFA-1296061; GO: potassium ion transmembrane transport (GO:0071805)

Inferred computationally, by protein orthology, from the curated human pathway; names of forms and residue numbers follow that pathway's proteins.

PMID: 20213494, 19584315

Parent pathway: Potassium Channels

Steps (the source gives no order; links and order are inferred where one step's product is used by another):

(1) Binding of cAMP to HCN channels
Equation: HCNs [plasma membrane] + cAMP [cytosol] -> HCNs:cAMP [plasma membrane]
Where:
  HCNs = any of HCN channel Homomer of subunit HCN1, HCN channel Homomer of subunit HCN3, HCN channel Homomer of subunit HCN4, HCN channel Homomer of subunt HCN2
  HCN channel Homomer of subunit HCN1 = complex of 4 HCN1
  HCN channel Homomer of subunit HCN3 = complex of 4 HCN3
  HCN channel Homomer of subunit HCN4 = complex of 4 HCN4
  HCN channel Homomer of subunt HCN2 = complex of 4 HCN2
  cAMP = 3',5'-cyclic AMP(1-)
  HCNs:cAMP = complex of HCNs, cAMP
PMID: 11328811
Leads to: step 2, step 3

(2) HCNs:cAMP bind SNIs
Equation: HCNs:cAMP [plasma membrane] + SNIs [extracellular region] -> HCNs:cAMP:SNIs [plasma membrane]
Where:
  SNIs = any of S-16257, cilobradine, zatebradine
  S-16257 = ivabradine [Guide to Pharmacology:2357]
  cilobradine = Cilobradine [Guide to Pharmacology:2355]
  zatebradine = zatebradine [Guide to Pharmacology:2358]
  HCNs:cAMP:SNIs = complex of HCNs:cAMP, SNIs
PMID: 32244431, 30996800, 32901791, 23229858, 22091830, 27475447, 16387796

(3) Activation of HCN channels
Equation: K+ [cytosol] -> K+ [extracellular region]
Enzyme or catalyst: HCNs:cAMP [plasma membrane], monoatomic cation channel activity
PMID: 11328811

Genes (4): HCN1, HCN2, HCN3, HCN4